Protein lipoylation via exogenous pathway in Metarhizium acridum CQMa 102

Class: Protein modification. Proteins placed by automatic annotation (unreviewed entries).

Other members. Genes: MAC_05789 (E9E7E1)
